One subsystem of AGORA2 Corynebacterium bouchesdurhonense DSM 100846, a genome-scale metabolic model of Corynebacterium bouchesdurhonense DSM 100846, version 2.01: 11 reactions and 4 genes.

reaction | equation | compartment | EC | gene rule | PMID
Fatty-Acid- Coenzyme A Ligase (Tetradecanoate) | ATP + CoA + tetradecanoate (n-C14:0) => AMP + Diphosphate + Tetradecanoyl-CoA (n-C14:0CoA) | cytosol | 6.2.1.3 | BN4252_RS08205 or BN4252_RS08055 or BN4252_RS01420 or BN4252_RS08200 | -
C160 Fatty Acid Activation | ATP + CoA + Hexadecanoate (n-C16:0) => AMP + Palmitoyl-CoA (n-C16:0CoA) + Diphosphate | cytosol | 6.2.1.3 | BN4252_RS01420 or BN4252_RS08200 or BN4252_RS08205 or BN4252_RS08055 | -
Fatty-Acid- Coenzyme A Ligase (Hexadecenoate) | ATP + CoA + Hexadecenoate (n-C16:1) <=> AMP + Hexadecenoyl-CoA (n-C16:1CoA) + Diphosphate | cytosol | - | BN4252_RS08205 or BN4252_RS08055 or BN4252_RS01420 or BN4252_RS08200 | -
C180 Fatty Acid Activation | ATP + CoA + octadecanoate (n-C18:0) => AMP + Diphosphate + Stearoyl-CoA (n-C18:0CoA) | cytosol | 6.2.1.3 | BN4252_RS08205 or BN4252_RS08055 or BN4252_RS01420 or BN4252_RS08200 | -
C181 Fatty Acid Activation | ATP + CoA + octadecenoate (n-C18:1) => AMP + Octadecenoyl-CoA (n-C18:1CoA) + Diphosphate | cytosol | 6.2.1.3 | BN4252_RS01420 or BN4252_RS08200 or BN4252_RS08205 or BN4252_RS08055 | -
fatty-acid--CoA ligase (ANTEISO15) | ATP + CoA + Fatty acid (Anteiso-C15:0) <=> fa4coa,Anteiso-C15:0 CoA Anteisopentadecanoyl-CoA + AMP + Diphosphate | cytosol | 6.2.1.3 | BN4252_RS01420 or BN4252_RS08200 or BN4252_RS08205 or BN4252_RS08055 | -
fatty-acid--CoA ligase (ANTEISO17) | ATP + CoA + Fatty acid (Anteiso-C17:0) <=> fa12coa,Anteiso-C17:0 CoA Anteisoheptadecanoyl-CoA + AMP + Diphosphate | cytosol | 6.2.1.3 | BN4252_RS08055 or BN4252_RS08205 or BN4252_RS08200 or BN4252_RS01420 | -
fatty-acid--CoA ligase (ISO14) | ATP + CoA + Fatty acid (Iso-C14:0) <=> AMP + fa1coa,Iso-C14:0 CoA Isotetradecanoyl-CoA + Diphosphate | cytosol | 6.2.1.3 | BN4252_RS01420 or BN4252_RS08200 or BN4252_RS08205 or BN4252_RS08055 | -
fatty-acid--CoA ligase (ISO15) | ATP + CoA + Fatty acid (Iso-C15:0) <=> AMP + fa3coa,Iso-C15:0 CoA Isopentadecanoyl-CoA + Diphosphate | cytosol | 6.2.1.3 | BN4252_RS08055 or BN4252_RS08205 or BN4252_RS08200 or BN4252_RS01420 | -
fatty-acid--CoA ligase (ISO16) | ATP + CoA + Fatty acid (iso-C16:0) <=> AMP + fa6coa,Iso-C16:0 CoA Isohexadecanoyl-CoA + Diphosphate | cytosol | 6.2.1.3 | BN4252_RS08205 or BN4252_RS08055 or BN4252_RS01420 or BN4252_RS08200 | -
fatty-acid--CoA ligase (ISO17) | ATP + CoA + Fatty acid (Iso-C17:0) <=> AMP + fa11coa, Iso-C17:0 CoA Isoheptadecanoyl-CoA + Diphosphate | cytosol | 6.2.1.3 | BN4252_RS08200 or BN4252_RS01420 or BN4252_RS08055 or BN4252_RS08205 | -

Genes: BN4252_RS08205, BN4252_RS08055, BN4252_RS01420, BN4252_RS08200

Subsystem: Fatty acid synthesis